Pyridoxine 5'-phosphate biosynthesis in Legionella waltersii

Class: Cofactor biosynthesis. Proteins placed by automatic annotation (unreviewed entries).

Sub-pathway: pyridoxine 5'-phosphate from D-erythrose 4-phosphate
Step 3 of 5: phosphoserine transaminase (EC 2.6.1.52). Genes: serC (Lwal_0760, A0A0W1ALP8)
  O-phospho-L-serine + 2-oxoglutarate = 3-phosphooxypyruvate + L-glutamate [RHEA:14329]
  4-(phosphooxy)-L-threonine + 2-oxoglutarate = (R)-3-hydroxy-2-oxo-4-phosphooxybutanoate + L-glutamate [RHEA:16573]
Step 4 of 5: 4-hydroxythreonine-4-phosphate dehydrogenase (EC 1.1.1.262). Genes: pdxA (Lwal_1468, A0A0W1ADP8)
  4-(phosphooxy)-L-threonine + NAD(+) = 3-amino-2-oxopropyl phosphate + CO2 + NADH [RHEA:32275]
Step 5 of 5: pyridoxine 5'-phosphate synthase (EC 2.6.99.2). Genes: pdxJ (Lwal_0130, A0A0W1ANU5)
  3-amino-2-oxopropyl phosphate + 1-deoxy-D-xylulose 5-phosphate = pyridoxine 5'-phosphate + phosphate + 2 H2O + H(+) [RHEA:15265]
